PPME1: predicted functional interactions
Reactome functional interaction network. Organism: Homo sapiens.

PPME1 has a predicted functional interaction (classifier score) with PPP2R2D (0.89).